EMBL GEMs Acetomicrobium mobile DSM 13181: Valine, leucine, and isoleucine metabolism
Organism: Acetomicrobium mobile DSM 13181
17 reactions and 15 genes.
The model file names no subsystems; reactions are grouped by the subsystem or pathway that their identifiers have in BiGG, VMH, KEGG or MetaCyc, so a group may be only a fragment of its pathway.

- H+ + 2 Pyruvate => (S)-2-Acetolactate + CO2 in the cytosol. Acetolactate synthase (EC 2.2.1.6), encoded by WP_014806063.1 or (WP_014806059.1 and WP_014806063.1).
- (R)-2,3-Dihydroxy-3-methylbutanoate + NADP+ <=> (S)-2-Acetolactate + H+ + NADPH in the cytosol. Ketol-acid reductoisomerase (2,3-dihydroxy-3-methylbutanoate) (EC 1.1.1.86), encoded by WP_014806060.1.
- (R)-2,3-Dihydroxy-3-methylbutanoate => 3-Methyl-2-oxobutanoate + H2O in the cytosol. Dihydroxy-acid dehydratase (2,3-dihydroxy-3-methylbutanoate) (EC 4.2.1.9), encoded by WP_014807482.1.
- 3-Methyl-2-oxobutanoate + Acetyl-CoA + H2O => 3-Carboxy-3-hydroxy-4-methylpentanoate + CoA + H+ in the cytosol. 2-isopropylmalate synthase (EC 2.3.3.13), encoded by WP_014806061.1.
- 2-Isopropylmaleate + H2O <=> 3-Carboxy-3-hydroxy-4-methylpentanoate in the cytosol. 2-isopropylmalate hydratase (EC 4.2.1.33), encoded by (WP_014807213.1 and WP_014807569.1) or (WP_014807214.1 and WP_014807569.1) or (WP_014807569.1 and WP_014807570.1) or (WP_014807569.1 and WP_041459785.1).
- H2O + NAD+ + L-Valine <=> 3-Methyl-2-oxobutanoate + H+ + NADH + Ammonium in the cytosol. Valine dehydrogenase (EC 1.4.1.23, 1.4.1.9), encoded by WP_014806016.1.
- 2-Oxoglutarate + L-Valine <=> 3-Methyl-2-oxobutanoate + L-Glutamate in the cytosol. Valine transaminase (EC 2.6.1.6), encoded by WP_014807669.1 or WP_014807670.1.
- 2-Oxoglutarate + L-Isoleucine <=> (S)-3-Methyl-2-oxopentanoate + L-Glutamate in the cytosol. Isoleucine transaminase (EC 2.6.1.42), encoded by WP_014807669.1 or WP_014807670.1.
- 2-Oxoglutarate + L-Leucine <=> 4-Methyl-2-oxopentanoate + L-Glutamate in the cytosol. Leucine transaminase (EC 2.6.1.67), encoded by WP_014807669.1 or WP_014807670.1.
- H2O + L-Leucine + NAD+ <=> 4-Methyl-2-oxopentanoate + H+ + NADH + Ammonium in the cytosol. L leucine dehydrogenase (EC 1.4.1.9), encoded by WP_014806016.1.
- 3-Carboxy-2-hydroxy-4-methylpentanoate + NAD+ => 3-Carboxy-4-methyl-2-oxopentanoate + H+ + NADH in the cytosol. 3-isopropylmalate dehydrogenase (EC 1.1.1.85), encoded by WP_014806062.1.
- 3-Carboxy-4-methyl-2-oxopentanoate + H+ => 4-Methyl-2-oxopentanoate + CO2 in the cytosol. 2-Oxo-4-methyl-3-carboxypentanoate decarboxylation (EC 1.1.1.85), spontaneous (no gene).
- 3-Carboxy-2-hydroxy-4-methylpentanoate <=> 2-Isopropylmaleate + H2O in the cytosol. 3-isopropylmalate dehydratase (EC 4.2.1.33), encoded by (WP_014807213.1 and WP_014807569.1) or (WP_014807214.1 and WP_014807569.1) or (WP_014807569.1 and WP_014807570.1) or (WP_014807569.1 and WP_041459785.1).
- L-Threonine => 2-Oxobutanoate + Ammonium in the cytosol. L-threonine deaminase (EC 4.3.1.19), encoded by WP_014805946.1.
- 2-Oxobutanoate + H+ + Pyruvate => (S)-2-Aceto-2-hydroxybutanoate + CO2 in the cytosol. 2-aceto-2-hydroxybutanoate synthase (EC 2.2.1.6), encoded by WP_014806059.1 and WP_014806063.1.
- (S)-2-Aceto-2-hydroxybutanoate + H+ + NADPH <=> (R)-2,3-Dihydroxy-3-methylpentanoate + NADP+ in the cytosol. Ketol-acid reductoisomerase (2-Acetolactate) (EC 1.1.1.86), encoded by WP_014806060.1.
- (R)-2,3-Dihydroxy-3-methylpentanoate => (S)-3-Methyl-2-oxopentanoate + H2O in the cytosol. Dihydroxy-acid dehydratase (2,3-dihydroxy-3-methylpentanoate) (EC 4.2.1.9), encoded by WP_014807482.1.

Genes: WP_014806059.1, WP_014806063.1, WP_014807482.1, WP_014807669.1, WP_014807670.1, WP_014806062.1, WP_014807213.1, WP_014807569.1, WP_014807214.1, WP_014807570.1, WP_041459785.1, WP_014806061.1, WP_014806060.1, WP_014806016.1, WP_014805946.1